Pentose and glucuronate interconversions in Methyloversatilis universalis EHg5
Subsystem of AGORA2 Methyloversatilis universalis EHg5, a genome-scale metabolic model of Methyloversatilis universalis EHg5, version 2.01. It holds 10 reactions and 18 genes.
Reactions are grouped by the subsystem they have in other AGORA2 strains.

1. arabinose-5-phosphate isomerase, EC 5.3.1.13
   D-ribulose 5-phosphate(2-) <=> D-Arabinose 5-phosphate  (cytoplasm)
   Genes: METUNV2_RS0104590

2. L-arabinose isomerase, EC 5.3.1.4
   L-arabinose <=> L-Ribulose  (cytoplasm)
   Genes: METUNV2_RS0109985

3. D ribose aldose ketose isomerase
   D-ribose <=> D-ribulose  (cytoplasm)
   Genes: METUNV2_RS0113525

4. D-Galactono-1,4-lactone hydroxyacylhydrolase
   gamma-D-Galactonolactone + H2O <=> D-Galactonate + H+  (cytoplasm)
   Genes: WP_018230425.1

5. ATP:D-ribulose-5-phosphate 1-phosphotransferase, irreversible
   ATP + D-ribulose 5-phosphate(2-) => ADP + H+ + D-Ribulose 1,5-bisphosphate  (cytoplasm)
   Genes: WP_018230277.1 or METUNV2_RS0114940 or WP_008063502.1 or METUNV2_RS0100110

6. L-ribulose-5-phosphate 3-epimerase
   L-Ribulose 5-phosphate <=> L-Xylulose 5-phosphate  (cytoplasm)
   Genes: 999628.3.25_38.peg or 999628.3.2695_38.peg

7. UDP-4-deoxy-4-formamido-L-arabinose:undecaprenyl-phosphate 4-deoxy-4-formamido-L-arabinosyltransferase
   Uridine 5-diphospho-beta-(4-deoxy-4-formamido-L-arabinose) + Undecaprenyl phosphate <=> Undecaprenyl phosphate alpha-L-Ara4FN + UDP  (cytoplasm)
   Genes: METUNV2_RS0105570

8. UDPglucoseNAD+ oxidoreductase, EC 1.1.1.22
   H2O + 2 NAD+ + UDPglucose <=> 3 H+ + 2 NADH + UDP-D-glucuronate  (cytoplasm)
   Genes: METUNV2_RS0115820 or WP_018229384.1 or METUNV2_RS0110260 or METUNV2_RS0110300

9. UDPglucuronate 4-epimerase
   UDP-D-glucuronate <=> UDPgalacturonate  (cytoplasm)
   Genes: METUNV2_RS0117635

10. xylose isomerase, EC 5.3.1.5
   aldehydo-D-xylose <=> D-xylulose  (cytoplasm)
   Genes: WP_026188116.1 or METUNV2_RS0112315

Genes: METUNV2_RS0104590, METUNV2_RS0109985, METUNV2_RS0113525, WP_018230425.1, WP_018230277.1, METUNV2_RS0114940, WP_008063502.1, METUNV2_RS0100110, 999628.3.25_38.peg, 999628.3.2695_38.peg, METUNV2_RS0105570, METUNV2_RS0115820, WP_018229384.1, METUNV2_RS0110260, METUNV2_RS0110300, METUNV2_RS0117635, WP_026188116.1, METUNV2_RS0112315